Organism: Corynebacterium pseudogenitalium ATCC 33035. Proteins placed by automatic annotation (unreviewed entries).

Sub-pathway: chorismate from D-erythrose 4-phosphate and phosphoenolpyruvate
Step 1 of 7: 3-deoxy-7-phosphoheptulonate synthase (EC 2.5.1.54). Genes: HMPREF0305_12270 (E2S6W8)
  D-erythrose 4-phosphate + phosphoenolpyruvate + H2O = 7-phospho-2-dehydro-3-deoxy-D-arabino-heptonate + phosphate [RHEA:14717]
Step 2 of 7: 3-dehydroquinate synthase (EC 4.2.3.4). Genes: aroB (HMPREF0305_10295, E2S193)
  7-phospho-2-dehydro-3-deoxy-D-arabino-heptonate = 3-dehydroquinate + phosphate [RHEA:21968]
Step 3 of 7: 3-dehydroquinate dehydratase (EC 4.2.1.10). Genes: aroQ (HMPREF0305_10294, E2S192)
  3-dehydroquinate = 3-dehydroshikimate + H2O [RHEA:21096]
Step 4 of 7: shikimate dehydrogenase (NADP(+)) (EC 1.1.1.25). Genes: aroE (HMPREF0305_10299, E2S197)
  shikimate + NADP(+) = 3-dehydroshikimate + NADPH + H(+) [RHEA:17737]
Step 5 of 7: shikimate kinase (EC 2.7.1.71). Genes: aroK (HMPREF0305_10296, E2S194)
  shikimate + ATP = 3-phosphoshikimate + ADP + H(+) [RHEA:13121]
Step 6 of 7: 3-phosphoshikimate 1-carboxyvinyltransferase (EC 2.5.1.19). Genes: aroA (HMPREF0305_10580, E2S257)
  3-phosphoshikimate + phosphoenolpyruvate = 5-O-(1-carboxyvinyl)-3-phosphoshikimate + phosphate [RHEA:21256]
Step 7 of 7: chorismate synthase (EC 4.2.3.5). Genes: aroC (HMPREF0305_10297, E2S195)
  5-O-(1-carboxyvinyl)-3-phosphoshikimate = chorismate + phosphate [RHEA:21020]

Pathway: chorismate biosynthesis (metabolic intermediate biosynthesis) in Corynebacterium pseudogenitalium ATCC 33035.
